Programmed Cell Death

Organism: Gallus gallus
Source: Reactome R-GGA-5357801; GO: programmed cell death (GO:0012501)

Inferred computationally, by protein orthology, from the curated human pathway; names of forms and residue numbers follow that pathway's proteins.

References, PMID: 18414491, 25236395

Contains the pathways:
- Apoptosis
- Regulated Necrosis

Members (sub-pathways included) (94): A0A8V0YP06, A0A8V0ZUL9, ACIN1, ADD1, APAF1, APC, APIP, AVEN, BAK1, BCL2, BCL2L1, BID, BIRC2, BIRC8, BMF, BMX, CARD8, CASP1, CASP18, CASP3, CASP6, CASP7, CASP8, CASP9, CD14, CDC37, CDH1, CHMP2A, CHMP2B, CHMP3, CHMP4B, CHMP4C, CHMP6, CHMP7, CLSPN, CTNNB1, CYC, DFFA, DFFB, DFNA5, DIABLO, DNM1L, DSG2, DSG4, DSP, DYL2, DYNLL2, FADD, FAS, FASLG, FNTA, GSDMA, GSN, H1-0, H1-01, H1-010, HMGB1, HMGB2, HSP90AA1, IL1B, KPNA1, KPNB1, LMNB1, LOC107050955, LOC378902, LY96, MAPK3, MAPK8, MAPT, MEI1, MLKL, NMT1, OMA1, OPA1, PKP1, PMAIP1, PRKCD, PRKCQ, RCJMB04_7c2, ROCK1, SATB1, SEPTIN4, SH3GLB2, SPTAN1, STK24, STK26, TICAM1, TJP1, TJP2, TLR4, TNFSF10, TRADD, TRAF2, VIM